diacylglycerol biosynthesis (PUFA enrichment in oilseed)

Organism: Solanum pennellii
Source: SpennelliiCyc enzyme list, placed on PMN pathways by enzyme name (computationally predicted pathway/genome database)

Identifier: PWY-6804
Pathway class: Fatty Acid and Lipid Biosynthesis
Linked pathways: a phosphatidylcholine -> phospholipid desaturation; a 1,2-diacyl-sn-glycerol -> diacylglycerol and triacylglycerol biosynthesis
Evidence in the reference record: experimental
References: PMID 19833868

Summary (from the reference record of this pathway):
Triacyglycerols (TAG) from vegetable oils are a major source of essential fatty acids in human diet, namely polyunsaturated fatty acids (PUFA) linoleate (18:2) and linolenate (18:3). In oilseeds, TAG is synthesized via the Kennedy pathway, where the precursor diacylglycerol (DAG) is de novo synthesized from glycerol-3-phosphate. In addition to the Kennedy pathway, there are several other paths supplying DAG for TAG biosynthesis during seed development in plants [PMID 19329563]. Since further desaturation of 18:1 to form 18:2 and 18:3 occurs mainly in phosphatidylcholine (PC, see phospholipid desaturation), together, these alternative paths in converting PC to DAG can provide enrichment of the PUFA content in TAG. 1) reverse reaction of CDP-choline:1,2-diacylglycerol cholinephosphotransferase (CPT, 2.7.8.2) Radio tracer studies using microsomes isolated from developing safflower cotyledons indicated that CPT catalyzes a reversible exchange of diacylglycerol moieties between pools of PC and DAG. The maximum activity of CPT coincides with the maximum rate of accumulation of PC and TAG. It is very plausible that the releasing of PUFA-contained DAG from PC, catalyzed by the reverse activity of CPT, may contribute to the enrichment of PUFA in TAG. 2) phosphatidylcholine:diacylglycerol cholinephosphotransferase A novel enzyme was recently isolated from Arabidopsis [PMID 19833868]. The Arabidopsis phosphatidylcholine:diacylglycerol cholinephosphotransferase, encoded by ROD1, catalyzes the transfer of phosphocholine head group from PC to DAG. The interconversion of PC and DAG catalyzed by ROD1 provides a major route through which 18:1 (in DAG) enters PC for further desaturation, and in turn the PUFAs 18:2 and 18:3 (in PC) re-enter to the DAG pool for TAG biosynthesis. Arabidopsis ROD1 mutants had a 40% reduction of 18:2 and 18:3 in the seed TAG. It was postulated that a phospholipase C (3.1.4.3) activity may also generate DAG for TAG synthesis. However no such activity has been reported in developing seeds [PMID 19329563]. Besides the paths depicted here, an acyl editing mechanism also exists that can further enrich PUFA in oilseed TAG [PMID 19329563].

Reaction steps:
1. a phosphatidylcholine + a 1,2-diacyl-sn-glycerol => a 1,2-diacyl-sn-glycerol + a phosphatidylcholine (EC 2.7.8; RXN-12386)
   no enzyme is linked to this step in the database
2. a phosphatidylcholine + CMP + H+ => a 1,2-diacyl-sn-glycerol + CDP-choline (EC 2.7.8.2; RXN-5781)
   enzyme: diacylglycerol cholinephosphotransferase, encoded by Sopen03g035650, Sopen05g006220, Sopen06g025420

Genes (3): Sopen03g035650, Sopen05g006220, Sopen06g025420
